Organism: Kalanchoe fedtschenkoi
Source: KfedtschenkoiCyc enzyme list, placed on PMN pathways by enzyme name (computationally predicted pathway/genome database)

Reaction steps:
1. 2 (2E,6E)-farnesyl diphosphate + NAD(P)H + H+ <=> squalene + 2 diphosphate + NAD(P)+ (EC 2.5.1.21)
   enzyme: squalene synthase, encoded by Kaladp0018s0224, Kaladp1307s0002, Kaladp0047s0016, Kaladp0046s0244
2. squalene + dioxygen + a reduced [NADPH-hemoprotein reductase] => (3S)-2,3-epoxy-2,3-dihydrosqualene + H2O + an oxidized [NADPH-hemoprotein reductase] (EC 1.14.14.17)
   enzyme: squalene,NADPH:oxygen oxidoreductase (2,3-epoxidizing), encoded by Kaladp0016s0326, Kaladp0011s1181, Kaladp0023s0073, Kaladp0022s0110, Kaladp0040s0292, Kaladp0071s0400
3. (3S)-2,3-epoxy-2,3-dihydrosqualene => cycloartenol (EC 5.4.99.8)
   enzyme: cycloartenol synthase, encoded by Kaladp0098s0213, Kaladp0068s0135, Kaladp0068s0137, Kaladp0250s0010, Kaladp0250s0012, Kaladp0067s0260
4. cycloartenol + 2 ferrocytochrome b5 + dioxygen + 2 H+ => 4α-hydroxymethyl,4β,14α-dimethyl-9β,19-cyclo-5α-cholest-24-en-3β-ol + 2 ferricytochrome b5 + H2O (EC 1.14.13)
   no enzyme is linked to this step in the database
5. 4α-hydroxymethyl,4β,14α-dimethyl-9β,19-cyclo-5α-cholest-24-en-3β-ol + 2 ferrocytochrome b5 + dioxygen + 2 H+ => 4α-formyl,4β,14α-dimethyl-9β,19-cyclo-5α-cholest-24-en-3β-ol + 2 ferricytochrome b5 + 2 H2O (EC 1.14.13)
   no enzyme is linked to this step in the database
6. 4α-formyl,4β,14α-dimethyl-9β,19-cyclo-5α-cholest-24-en-3β-ol + 2 ferrocytochrome b5 + dioxygen + H+ => 4α-carboxy,4β,14α-dimethyl-9β,19-cyclo-5α-cholest-24-en-3β-ol + 2 ferricytochrome b5 + H2O (EC 1.14.13)
   no enzyme is linked to this step in the database
7. 4α-carboxy,4β,14α-dimethyl-9β,19-cyclo-5α-cholest-24-en-3β-ol + NAD+ => 4α,14α-dimethyl-9β,19-cyclo-5α-cholest-24-en-3-one + NADH + CO2 (EC 1.1.1)
   no enzyme is linked to this step in the database
8. 2 H+ + 2 NADPH + 4α,14α-dimethyl-9β,19-cyclo-5α-cholest-24-en-3-one => 2 NADP+ + 2 4α,14α-dimethyl-9β,19-cyclo-5α-cholest-24-en-3β-ol (EC 1.1.1)
   no enzyme is linked to this step in the database
9. 4α,14α-dimethyl-9β,19-cyclo-5α-cholest-24-en-3β-ol => 4α,14α-dimethyl-5α-cholesta-8,24-dien-3β-ol (EC 5.5.1)
   no enzyme is linked to this step in the database
10. 4α,14α-dimethyl-5α-cholesta-8,24-dien-3β-ol + 3 dioxygen + 3 reduced [NADPH-hemoprotein reductase] => 4α-methyl-5α-cholesta-8,14,24-trien-3β-ol + formate + 4 H2O + 3 oxidized [NADPH-hemoprotein reductase] + H+ (EC 1.14.14.154)
   no enzyme is linked to this step in the database
11. 4α-methyl-5α-cholesta-8,14,24-trien-3β-ol + NADPH + H+ => 4α-methyl-zymosterol + NADP+ (EC 1.3.1)
   no enzyme is linked to this step in the database
12. 4α-methyl-zymosterol <=> 4α-methyl-5α-cholesta-7,24-dien-3β-ol (EC 5.3.3.5)
   no enzyme is linked to this step in the database
13. 4α-methyl-5α-cholesta-7,24-dien-3β-ol + dioxygen + 2 ferrocytochrome b5 + 2 H+ => 4α-hydroxymethyl-5α-cholesta-7,24-dien-3β-ol + 2 ferricytochrome b5 + H2O (EC 1.14.13)
   no enzyme is linked to this step in the database
14. 4α-hydroxymethyl-5α-cholesta-7,24-dien-3β-ol + dioxygen + 2 ferrocytochrome b5 + 2 H+ => 4α-formyl-5α-cholesta-7,24-dien-3β-ol + 2 ferricytochrome b5 + 2 H2O (EC 1.14.13)
   no enzyme is linked to this step in the database
15. 4α-formyl-5α-cholesta-7,24-dien-3β-ol + dioxygen + 2 ferrocytochrome b5 + H+ => 4α-carboxy-5α-cholesta-7,24-dien-3β-ol + 2 ferricytochrome b5 + H2O (EC 1.14.13)
   no enzyme is linked to this step in the database
16. 4α-carboxy-5α-cholesta-7,24-dien-3β-ol + NAD+ => 5α-cholesta-7,24-dien-3-one + NADH + CO2 (EC 1.1.1.eh)
   no enzyme is linked to this step in the database
17. 2 H+ + 2 NADPH + 5α-cholesta-7,24-dien-3-one => 2 NADP+ + 2 5α-cholesta-7,24-dien-3β-ol (EC 1.1.1)
   no enzyme is linked to this step in the database
18. 5α-cholesta-7,24-dien-3β-ol + 2 ferrocytochrome b5 + dioxygen + 2 H+ => 7-dehydrodesmosterol + 2 ferricytochrome b5 + 2 H2O (EC 1.14.19.20)
   no enzyme is linked to this step in the database
19. 7-dehydrodesmosterol + NADPH + H+ => desmosterol + NADP+ (EC 1.3.1.21)
   no enzyme is linked to this step in the database
20. desmosterol + NADPH + H+ => cholesterol + NADP+ (EC 1.3.1.72)
   no enzyme is linked to this step in the database

Genes (16): Kaladp0018s0224, Kaladp1307s0002, Kaladp0047s0016, Kaladp0046s0244, Kaladp0016s0326, Kaladp0011s1181, Kaladp0023s0073, Kaladp0022s0110, Kaladp0040s0292, Kaladp0071s0400, Kaladp0098s0213, Kaladp0068s0135, Kaladp0068s0137, Kaladp0250s0010, Kaladp0250s0012, Kaladp0067s0260

The pathway described above is: plant sterol biosynthesis II

Identifier: PWY-6663
Synonyms: cholesterol biosynthesis IV (plants)
Pathway class: Triterpenoid Biosynthesis; Sterol Biosynthesis
Sub-pathways: epoxysqualene biosynthesis
Linked pathways: (2E,6E)-farnesyl diphosphate -> trans, trans-farnesyl diphosphate biosynthesis
Evidence in the reference record: computational

Summary (from the reference record of this pathway):
General Background Sterols are isoprenoid-derived molecules that have essential functions in eukaryotes in general, and in higher plants in particular. In vertebrates cholesterol is by far the major sterol, whereas a mixture of various sterols is present in higher plants: sitosterol (usually predominant), stigmasterol, campesterol, isofucosterol, brassicasterol and cholesterol. Sterols are present in three forms: free sterols (the major form with a free 3β-hydroxyl), steryl esters and steryl glucosides. Free sterols are integral components of the membrane lipid bilayer and thus interact with some molecular species of phosphoglycero(sphingo) lipids. The extent of this interaction plays a functional role in the regulation of membrane fluidity and permeability. Sterols have also been shown to play important roles in embryonic development of vertebrates and the formation of membrane microdomains (rafts), which may constitute signaling centers for multiple pathways [PMID 11278759]. Finally, sterols are precursors of compounds with a high physiological activity such as brassinosteroids, an important class of plant hormones involved in growth and development [PMID 8602526], ecdysteroids in invertebrates [PMID 7791536] and plants, and antheridiol and oogoniols, sexual pheromones of aquatic fungi belonging to the saprolegniale class [PMID 1913877]. In plants: There is evidence that cholesterol is made in small amounts in Arabidopsis [PMID 12215500, 11319028] and pea [PMID 10198111] under normal conditions, though it may be present at higher levels in some members of the Solanaceae family [PMID 15377227, 12692338], such as potato [PMID 12692338]. In Arabidopsis this level rises when upstream enzymatic activities are disrupted [PMID 12215500, 11319028, 15078327, 12100483]. While our knowledge of the major sterol biosynthesis pathway in plants (see plant sterol biosynthesis I) has benefitted greatly from the study of Arabidopsis thaliana and the accumulated intermediates that form when key biosynthetic enzymes are inactivated through mutation, this research has not fully clarified the path of cholesterol biosynthesis in this species. Similar questions remain about the biosynthesis of cholesterol in other plant species. For example, alternative pathways that utilize lanosterol may exist [PMID 19139393]. However, the steps depicted in this pathway involve the same sequence of enzymatic modifications described in plant sterol biosynthesis I and may involve many of the same enzymes.
